Starch and sucrose metabolism in unclassified Ruminococcaceae (metagenomic species pangenome msp_1296c)
Subsystem of Gut microbiome atlas model msp_1296c, a genome-scale metabolic model of unclassified Ruminococcaceae (metagenomic species pangenome msp_1296c). It holds 14 reactions.
The model file names no subsystems; reactions are grouped by the subsystem or pathway that their identifiers have in BiGG, VMH, KEGG or MetaCyc, so a group may be only a fragment of its pathway.

1. beta-D-Glucoside glucohydrolase (rxn00020), EC 3.2.1.21
   H2O + CELB -> 2 beta-D-Glucose  (cytosol)

2. 1,4-beta-D-Glucan glucohydrolase (rxn00222), EC 3.2.1.74, 3.2.1.21
   H2O + CELB -> 2 D-Glucose  (cytosol)

3. Amylomaltase (maltotriose) (rxn08126), EC 2.4.1.25
   Maltose + Amylotriose <-> D-Glucose + Maltotetraose  (cytosol)

4. Amylomaltase (maltotetraose) (rxn08127), EC 2.4.1.25
   Maltose + Maltotetraose <-> D-Glucose + Maltopentaose  (cytosol)

5. Amylomaltase (maltopentaose) (rxn08128), EC 2.4.1.25
   Maltose + Maltopentaose <-> D-Glucose + Maltohexaose  (cytosol)

6. beta-D-Glucose 1-phosphate 1,6-phosphomutase (rxn01967), EC 5.4.2.6
   beta-D-Glucose 1-phosphate <-> beta-D-Glucose 6-phosphate  (cytosol)

7. 1,4-alpha-D-Glucan:orthophosphate alpha-D-glucosyltransferase (rxn06096), EC 2.4.1.1
   Phosphate + H+ + Starch <-> Glucose-1-phosphate + Amylose  (cytosol)

8. ATP:alpha-D-glucose-1-phosphate adenyltransferase (rxn00695), EC 2.7.7.27
   ATP + Glucose-1-phosphate <-> PPi + ADPglucose  (cytosol)

9. CTP:D-glucose-1-phosphate cytidylyltransferase (rxn00702), EC 2.7.7.33
   CTP + Glucose-1-phosphate <-> PPi + CDP-glucose  (cytosol)

10. D-Glucoside glucohydrolase (rxn06403), EC 3.2.1.21
   H2O + D-Glucoside -> D-Glucose + ROH  (cytosol)

11. Protein-N(pai)-phosphohistidine:sugar N(pai)-phosphotransferase (rxn06592), EC 2.7.1.69
   H+ + Maltose + Protein N-pros-phosphohistidine -> maltose-6-phosphate + Protein histidine  (cytosol)

12. Maltose-6'-phosphate 6-phosphoglucohydrolase (rxn00607), EC 3.2.1.122
   H2O + maltose-6-phosphate -> D-Glucose + D-glucose-6-phosphate  (cytosol)

13. rxn11965, EC 2.7.1.69
   H+ + TRHL + Protein N-pros-phosphohistidine -> Trehalose 6-phosphate + Protein histidine  (cytosol)

14. alpha,alpha-Trehalose-6-phosphate phosphoglucohydrolase (rxn00606), EC 3.2.1.122, 3.2.1.93
   H2O + Trehalose 6-phosphate -> D-Glucose + D-glucose-6-phosphate  (cytosol)